Organism: Xanthobacter tagetidis. Proteins placed by automatic annotation (unreviewed entries).

Sub-pathway: dimethylallyl diphosphate from (2E)-4-hydroxy-3-methylbutenyl diphosphate
Step 1 of 1: 4-hydroxy-3-methylbut-2-enyl diphosphate reductase (EC 1.17.7.4). Genes: ispH (D9R14_10460, A0A3L7AG38)
  dimethylallyl diphosphate + 2 oxidized [2Fe-2S]-[ferredoxin] + H2O = (2E)-4-hydroxy-3-methylbut-2-enyl diphosphate + 2 reduced [2Fe-2S]-[ferredoxin] + 2 H(+) [RHEA:24825]
  isopentenyl diphosphate + 2 oxidized [2Fe-2S]-[ferredoxin] + H2O = (2E)-4-hydroxy-3-methylbut-2-enyl diphosphate + 2 reduced [2Fe-2S]-[ferredoxin] + 2 H(+) [RHEA:24488]

Pathway: dimethylallyl diphosphate biosynthesis (isoprenoid biosynthesis) in Xanthobacter tagetidis.
